D-glycero-D-manno-heptose 7-phosphate biosynthesis in Paraburkholderia sartisoli

Class: Carbohydrate biosynthesis. Proteins placed by automatic annotation (unreviewed entries).

Sub-pathway: D-glycero-alpha-D-manno-heptose 7-phosphate and D-glycero-beta-D-manno-heptose 7-phosphate from sedoheptulose 7-phosphate
Step 1 of 1: D-sedoheptulose-7-phosphate isomerase (EC 5.3.1.28). Genes: gmhA (SAMN05192564_10137, A0A1H3XY47)
  2 D-sedoheptulose 7-phosphate = D-glycero-alpha-D-manno-heptose 7-phosphate + D-glycero-beta-D-manno-heptose 7-phosphate [RHEA:27489]
